One subsystem of EMBL GEMs Chondromyces crocatus Cm c5, a genome-scale metabolic model of Chondromyces crocatus Cm c5: 35 reactions and 27 genes.
The model file names no subsystems; reactions are grouped by the subsystem or pathway that their identifiers have in BiGG, VMH, KEGG or MetaCyc, so a group may be only a fragment of its pathway.

reaction | equation | compartment | EC | gene rule | PMID
Chloride transport out via proton antiport (2:1) (periplasm) | H+ [cytosol] + 2 Chloride [periplasm] -> 2 Chloride [cytosol] + H+ [periplasm] | several | - | - | -
Cobalt (Co+2) transport out via proton antiport (periplasm) | Co2+ [cytosol] + H+ [periplasm] -> H+ [cytosol] + Co2+ [periplasm] | several | - | WP_050429289.1 or WP_050436083.1 | -
Cuprous Oxidase (Cu+1) | 4 Cu+ + 4 H+ + O2 -> 4 Cu2+ + 2 H2O | periplasm | 1.16.3 | WP_050433835.1 or WP_050434197.1 | -
Copper (Cu+2) ABC transporter (periplasm) | ATP [cytosol] + Cu2+ [cytosol] + H2O [cytosol] -> ADP [cytosol] + H+ [cytosol] + Phosphate [cytosol] + Cu2+ [periplasm] | several | 3.6.3.4 | WP_063796621.1 | -
FMNH2-dependent monooxygenase (methanesulfonate) | Reduced FMN + Methanesulfonate + O2 -> Formaldehyde + FMN + H+ + H2O + Sulfite | cytosol | 1.14.14.5 | - | -
Fe-enterobactin transport via ABC system (periplasm) | ATP [cytosol] + H2O [cytosol] + Fe-enterobactin [periplasm] -> ADP [cytosol] + Fe-enterobactin [cytosol] + H+ [cytosol] + Phosphate [cytosol] | several | 3.6.3.34 | - | -
Fe-enterobactin reduction (Fe(III)-unloading) | 2 Fe-enterobactin + Reduced FMN -> 2 Enterochelin + 2 Fe2+ + FMN + 2 H+ | cytosol | - | - | -
Iron (Fe+2) transport out via proton antiport (periplasm) | Fe2+ [cytosol] + H+ [periplasm] -> H+ [cytosol] + Fe2+ [periplasm] | several | - | WP_050436083.1 | -
Iron (II) transport via ABC system (periplasm) | ATP [cytosol] + H2O [cytosol] + Fe2+ [periplasm] -> ADP [cytosol] + Fe2+ [cytosol] + H+ [cytosol] + Phosphate [cytosol] | several | - | WP_082362400.1 | -
Ferroxidase | 4 Fe2+ + 4 H+ + O2 -> 4 Fe3+ + 2 H2O | periplasm | 1.16.3.1 | WP_050433835.1 or WP_050434197.1 | -
Enterochelin transport (secretion periplasm) | Enterochelin [periplasm] + H+ [periplasm] -> H+ [cytosol] + Enterochelin [extracellular space] | several | - | - | -
Mercury (Hg+2) transport out via proton antiport (periplasm) | Hg2+ [cytosol] + H+ [periplasm] -> H+ [cytosol] + Hg2+ [periplasm] | several | - | WP_050436083.1 | -
Magnesium (Mg+2) ABC transporter (ubtake, periplasm) | ATP [cytosol] + H2O [cytosol] + Magnesium [periplasm] -> ADP [cytosol] + H+ [cytosol] + Magnesium [cytosol] + Phosphate [cytosol] | several | 3.6.3.2 | WP_050428581.1 or WP_050431011.1 or WP_063796385.1 or WP_082362264.1 | -
Manganese (Mn+2) transport out via proton antiport (periplasm) | Mn2+ [cytosol] + H+ [periplasm] -> H+ [cytosol] + Mn2+ [periplasm] | several | - | WP_050429289.1 or WP_050436083.1 | -
Molybdate transport via ABC system (periplasm) | ATP [cytosol] + H2O [cytosol] + Molybdate [periplasm] -> ADP [cytosol] + H+ [cytosol] + Molybdate [cytosol] + Phosphate [cytosol] | several | 3.6.3.29 | (WP_050431445.1 and WP_082362516.1) or (WP_082362158.1 and WP_082362280.1 and WP_082362281.1 and WP_082362731.1) | -
Sodium proton antiporter (H:NA is 2) (periplasm) | Sodium [cytosol] + 2 H+ [periplasm] -> 2 H+ [cytosol] + Sodium [periplasm] | several | - | WP_050432676.1 | -
Sodium transport out via proton antiport (cytoplasm to periplasm) | Sodium [cytosol] + H+ [periplasm] -> H+ [cytosol] + Sodium [periplasm] | several | - | WP_050429523.1 or WP_050435807.1 or WP_082362586.1 | -
Ammonia reversible transport (periplasm) | Ammonium [periplasm] <-> Ammonium [cytosol] | several | - | WP_050429529.1 (can also be spontaneous) | -
Nitrate transport in via nitrite antiport (periplasm) | Nitrite [cytosol] + Nitrate [periplasm] -> Nitrate [cytosol] + Nitrite [periplasm] | several | - | - | -
O2 transport via diffusion (periplasm) | O2 [periplasm] <-> O2 [cytosol] | several | - | none (spontaneous) | -
Phosphate reversible transport via symport (periplasm) | H+ [periplasm] + Phosphate [periplasm] <-> H+ [cytosol] + Phosphate [cytosol] | several | - | WP_050429992.1 | -
Salmochelin S4 Fe III transport via ABC system periplasm | ATP [cytosol] + H2O [cytosol] + Salmochelin-S4-Fe-III [periplasm] -> ADP [cytosol] + H+ [cytosol] + Phosphate [cytosol] + Salmochelin-S4-Fe-III [cytosol] | several | - | - | -
Salmochelin S4 Fe III reduction Fe III unloading | Reduced FMN + 2 Salmochelin-S4-Fe-III -> 2 Fe2+ + FMN + 2 H+ + 2 Salmochelin-S4 | cytosol | - | - | -
Salmochelin S4 transport secretion periplasm | H+ [periplasm] + Salmochelin-S4 [periplasm] -> H+ [cytosol] + Salmochelin-S4 [extracellular space] | several | - | - | -
Sulfate transport in via proton symport (periplasm to cytoplasm) | H+ [periplasm] + Sulfate [periplasm] -> H+ [cytosol] + Sulfate [cytosol] | several | - | WP_082362594.1 | -
Sulfate transport via ABC system (periplasm) | ATP [cytosol] + H2O [cytosol] + Sulfate [periplasm] -> ADP [cytosol] + H+ [cytosol] + Phosphate [cytosol] + Sulfate [cytosol] | several | 3.6.3.25 | (WP_050429547.1 and WP_082362158.1 and WP_082362280.1 and WP_082362281.1) or (WP_082362158.1 and WP_082362280.1 and WP_082362281.1 and WP_082362731.1) | -
Thiosulfate transport via ABC system (periplasm) | ATP [cytosol] + H2O [cytosol] + Thiosulfate [periplasm] -> ADP [cytosol] + H+ [cytosol] + Phosphate [cytosol] + Thiosulfate [cytosol] | several | 3.6.3.25 | WP_082362158.1 and WP_082362280.1 and WP_082362281.1 and WP_082362731.1 | -
Cadmium (Cd+2) transport out via proton antiport (periplasm) | Cadmium [cytosol] + H+ [periplasm] -> H+ [cytosol] + Cadmium [periplasm] | several | - | WP_050429289.1 or WP_050436083.1 | -
Cadmium (+2) transport in via permease (no H+) | Cadmium [periplasm] -> Cadmium [cytosol] | several | - | - | -
Potassium transport in via proton symport (periplasm) | H+ [periplasm] + Potassium [periplasm] -> H+ [cytosol] + Potassium [cytosol] | several | - | WP_050430043.1 or WP_050433913.1 | -
Potassium transport out via proton antiport (periplasm) | Potassium [cytosol] + H+ [periplasm] -> H+ [cytosol] + Potassium [periplasm] | several | - | WP_050430830.1 or WP_082362586.1 | -
Nickle (Ni+2) transport out via proton antiport (periplasm) | Nickel [cytosol] + H+ [periplasm] -> H+ [cytosol] + Nickel [periplasm] | several | - | WP_050429289.1 or WP_050436083.1 | -
Nickel transport via ABC system (uptake, periplasm) | ATP [cytosol] + H2O [cytosol] + Nickel [periplasm] -> ADP [cytosol] + H+ [cytosol] + Nickel [cytosol] + Phosphate [cytosol] | several | 3.6.3.24 | WP_050431011.1 | -
Zinc (Zn+2) transport out via proton antiport (periplasm) | Zinc [cytosol] + H+ [periplasm] -> H+ [cytosol] + Zinc [periplasm] | several | - | WP_050429289.1 or WP_050436083.1 | -
Zinc transport in via permease (no H+) | Zinc [periplasm] -> Zinc [cytosol] | several | - | - | -

Subsystem: Inorganic Ion Transport and Metabolism